A KEGG organism pathway
Organism: Burkholderia seminalis (Prokaryotes > Bacteria > Betaproteobacteria > Burkholderia)
The steps and any description are KEGG's general ones. This genome's genes are matched to them by orthology.

## Reaction sequence 1
Step 1: Pyruvate + Thiamin diphosphate => 2-(alpha-Hydroxyethyl)thiamine diphosphate. Pyruvate + Thiamin diphosphate <=> 2-(alpha-Hydroxyethyl)thiamine diphosphate + CO2 (R00014, EC 1.2.4.1). Catalysed by pyruvate dehydrogenase E1 component: WJ12_21895, aceE (WJ12_10770).
Step 2: 2-(alpha-Hydroxyethyl)thiamine diphosphate + Enzyme N6-(lipoyl)lysine <=> [Dihydrolipoyllysine-residue acetyltransferase] S-acetyldihydrolipoyllysine + Thiamin diphosphate (R03270, EC 1.2.4.1). Catalysed by pyruvate dehydrogenase E1 component: WJ12_21895, aceE.
Step 3: [Dihydrolipoyllysine-residue acetyltransferase] S-acetyldihydrolipoyllysine => Acetyl-CoA + Enzyme N6-(dihydrolipoyl)lysine. Acetyl-CoA + Enzyme N6-(dihydrolipoyl)lysine <=> CoA + [Dihydrolipoyllysine-residue acetyltransferase] S-acetyldihydrolipoyllysine (R02569, EC 2.3.1.12). Catalysed by pyruvate dehydrogenase E2 component (dihydrolipoyllysine-residue acetyltransferase): WJ12_10765, WJ12_09210.
Alternative to steps 1-3: Pyruvate => Acetyl-CoA. Pyruvate + CoA + NAD+ <=> Acetyl-CoA + CO2 + NADH + H+ (R00209, EC 1.2.1.104). Catalysed by pyruvate dehydrogenase E1 component: WJ12_21895, aceE; dihydrolipoyl dehydrogenase: WJ12_06080, WJ12_10760, WJ12_07445; pyruvate dehydrogenase E2 component (dihydrolipoyllysine-residue acetyltransferase): WJ12_10765, WJ12_09210.
Step 4: Enzyme N6-(dihydrolipoyl)lysine <=> Enzyme N6-(lipoyl)lysine. Enzyme N6-(dihydrolipoyl)lysine + NAD+ <=> Enzyme N6-(lipoyl)lysine + NADH + H+ (R07618, EC 1.8.1.4). Catalysed by dihydrolipoyl dehydrogenase: WJ12_06080, WJ12_10760, WJ12_07445.

## Reaction sequence 2
Step 1: Octanoyl-[acp] => [Lipoyl-carrier protein E2]-N6-octanoyl-L-lysine. Octanoyl-[acp] + Lipoyl-carrier protein E2 <=> [Lipoyl-carrier protein E2]-N6-octanoyl-L-lysine + Acyl-carrier protein (R12427, EC 2.3.1.181). Catalysed by lipoyl(octanoyl) transferase: WJ12_14500.
Step 2: [Lipoyl-carrier protein E2]-N6-octanoyl-L-lysine => Enzyme N6-(dihydrolipoyl)lysine. [Lipoyl-carrier protein E2]-N6-octanoyl-L-lysine + [Fe-S] cluster scaffold protein carrying a [4Fe-4S]2+ cluster + 2 S-Adenosyl-L-methionine + 2 Reduced [2Fe-2S] ferredoxin + 8 H+ <=> Enzyme N6-(dihydrolipoyl)lysine + [Fe-S] cluster scaffold protein + 2 Hydrogen sulfide + 4 Fe2+ + 2 L-Methionine + 2 5'-Deoxyadenosine + 2 Oxidized [2Fe-2S] ferredoxin (R12423, EC 2.8.1.8). Catalysed by lipoyl synthase: WJ12_14495, WJ12_09205.
Step 3: From the substrate of step 1: Octanoyl-[acp] => [Glycine cleavage system H]-N6-octanoyl-L-lysine. Octanoyl-[acp] + Glycine cleavage system H <=> [Glycine cleavage system H]-N6-octanoyl-L-lysine + Acyl-carrier protein (R12428, EC 2.3.1.181). Catalysed by lipoyl(octanoyl) transferase: WJ12_14500.
Step 4: [Glycine cleavage system H]-N6-octanoyl-L-lysine => Dihydrolipoylprotein. [Glycine cleavage system H]-N6-octanoyl-L-lysine + [Fe-S] cluster scaffold protein carrying a [4Fe-4S]2+ cluster + 2 S-Adenosyl-L-methionine + 2 Reduced [2Fe-2S] ferredoxin + 8 H+ <=> Dihydrolipoylprotein + [Fe-S] cluster scaffold protein + 2 Hydrogen sulfide + 4 Fe2+ + 2 L-Methionine + 2 5'-Deoxyadenosine + 2 Oxidized [2Fe-2S] ferredoxin (R12424, EC 2.8.1.8). Catalysed by lipoyl synthase: WJ12_14495, WJ12_09205.

## Reaction sequence 3
Step 1: Glycine + Lipoylprotein <=> [Protein]-S8-aminomethyldihydrolipoyllysine + CO2 (R03425, EC 1.4.4.2). Catalysed by glycine cleavage system P protein (glycine dehydrogenase): WJ12_00745.
Step 2: [Protein]-S8-aminomethyldihydrolipoyllysine + Tetrahydrofolate <=> Dihydrolipoylprotein + 5,10-Methylenetetrahydrofolate + Ammonia (R04125, EC 2.1.2.10). Catalysed by glycine cleavage system T protein (aminomethyltransferase): WJ12_00755.
Step 3: Dihydrolipoylprotein <=> Lipoylprotein. Dihydrolipoylprotein + NAD+ <=> Lipoylprotein + NADH + H+ (R03815, EC 1.8.1.4). Catalysed by dihydrolipoyl dehydrogenase: WJ12_06080, WJ12_10760, WJ12_07445.
Step 4: From the substrate of step 2: Glycine + Tetrahydrofolate => Ammonia + 5,10-Methylenetetrahydrofolate. Glycine + Tetrahydrofolate + NAD+ <=> 5,10-Methylenetetrahydrofolate + Ammonia + CO2 + NADH + H+ (R01221, EC 1.4.1.27). Catalysed by glycine cleavage system P protein (glycine dehydrogenase): WJ12_00745; dihydrolipoyl dehydrogenase: WJ12_06080, WJ12_10760, WJ12_07445; glycine cleavage system T protein (aminomethyltransferase): WJ12_00755; glycine cleavage system H protein: WJ12_00750.

## Further reactions
Links Enzyme N6-(dihydrolipoyl)lysine + 2-Methylpropanoyl-CoA and [Dihydrolipoyllysine-residue (2-methylpropanoyl)transferase] S-(2-methylpropanoyl)dihydrolipoyllysine. 2-Methylpropanoyl-CoA + Enzyme N6-(dihydrolipoyl)lysine <=> CoA + [Dihydrolipoyllysine-residue (2-methylpropanoyl)transferase] S-(2-methylpropanoyl)dihydrolipoyllysine (R02662, EC 2.3.1.168). Catalysed by 2-oxoisovalerate dehydrogenase E2 component (dihydrolipoyl transacylase): WJ12_06075.
Links Enzyme N6-(dihydrolipoyl)lysine + (S)-2-Methylbutanoyl-CoA and [Dihydrolipoyllysine-residue (2-methylpropanoyl)transferase] S-(2-methylbutanoyl)dihydrolipoyllysine. (S)-2-Methylbutanoyl-CoA + Enzyme N6-(dihydrolipoyl)lysine <=> CoA + [Dihydrolipoyllysine-residue (2-methylpropanoyl)transferase] S-(2-methylbutanoyl)dihydrolipoyllysine (R03174, EC 2.3.1.168). Catalysed by 2-oxoisovalerate dehydrogenase E2 component (dihydrolipoyl transacylase): WJ12_06075.
Links Enzyme N6-(dihydrolipoyl)lysine + 3-Methylbutanoyl-CoA and [Dihydrolipoyllysine-residue (2-methylpropanoyl)transferase] S-(3-methylbutanoyl)dihydrolipoyllysine. 3-Methylbutanoyl-CoA + Enzyme N6-(dihydrolipoyl)lysine <=> CoA + [Dihydrolipoyllysine-residue (2-methylpropanoyl)transferase] S-(3-methylbutanoyl)dihydrolipoyllysine (R04097, EC 2.3.1.168). Catalysed by 2-oxoisovalerate dehydrogenase E2 component (dihydrolipoyl transacylase): WJ12_06075.
2-Oxoglutarate + Thiamin diphosphate => 3-Carboxy-1-hydroxypropyl-ThPP. 2-Oxoglutarate + Thiamin diphosphate <=> 3-Carboxy-1-hydroxypropyl-ThPP + CO2 (R00621, EC 1.2.4.2). Catalysed by 2-oxoglutarate dehydrogenase E1 component: sucA (WJ12_07435).
3-Carboxy-1-hydroxypropyl-ThPP + Enzyme N6-(lipoyl)lysine <=> [Dihydrolipoyllysine-residue succinyltransferase] S-succinyldihydrolipoyllysine + Thiamin diphosphate (R03316, EC 1.2.4.2). Catalysed by 2-oxoglutarate dehydrogenase E1 component: sucA.
Links Thiamin diphosphate + 3-Methyl-2-oxobutanoic acid and 2-Methyl-1-hydroxypropyl-ThPP. 3-Methyl-2-oxobutanoic acid + Thiamin diphosphate <=> 2-Methyl-1-hydroxypropyl-ThPP + CO2 (R07599, EC 1.2.4.4). Catalysed by 2-oxoisovalerate dehydrogenase E1 component subunit alpha: WJ12_06065; 2-oxoisovalerate dehydrogenase E1 component subunit beta: WJ12_06070.
Links 2-Methyl-1-hydroxypropyl-ThPP + Enzyme N6-(lipoyl)lysine and Thiamin diphosphate + [Dihydrolipoyllysine-residue (2-methylpropanoyl)transferase] S-(2-methylpropanoyl)dihydrolipoyllysine. 2-Methyl-1-hydroxypropyl-ThPP + Enzyme N6-(lipoyl)lysine <=> [Dihydrolipoyllysine-residue (2-methylpropanoyl)transferase] S-(2-methylpropanoyl)dihydrolipoyllysine + Thiamin diphosphate (R07600, EC 1.2.4.4). Catalysed by 2-oxoisovalerate dehydrogenase E1 component subunit alpha: WJ12_06065; 2-oxoisovalerate dehydrogenase E1 component subunit beta: WJ12_06070.
Links Thiamin diphosphate + 4-Methyl-2-oxopentanoate and 3-Methyl-1-hydroxybutyl-ThPP. 4-Methyl-2-oxopentanoate + Thiamin diphosphate <=> 3-Methyl-1-hydroxybutyl-ThPP + CO2 (R07601, EC 1.2.4.4). Catalysed by 2-oxoisovalerate dehydrogenase E1 component subunit alpha: WJ12_06065; 2-oxoisovalerate dehydrogenase E1 component subunit beta: WJ12_06070.
Links 3-Methyl-1-hydroxybutyl-ThPP + Enzyme N6-(lipoyl)lysine and Thiamin diphosphate + [Dihydrolipoyllysine-residue (2-methylpropanoyl)transferase] S-(3-methylbutanoyl)dihydrolipoyllysine. 3-Methyl-1-hydroxybutyl-ThPP + Enzyme N6-(lipoyl)lysine <=> [Dihydrolipoyllysine-residue (2-methylpropanoyl)transferase] S-(3-methylbutanoyl)dihydrolipoyllysine + Thiamin diphosphate (R07602, EC 1.2.4.4). Catalysed by 2-oxoisovalerate dehydrogenase E1 component subunit alpha: WJ12_06065; 2-oxoisovalerate dehydrogenase E1 component subunit beta: WJ12_06070.
Links Thiamin diphosphate + (S)-3-Methyl-2-oxopentanoic acid and 2-Methyl-1-hydroxybutyl-ThPP. (S)-3-Methyl-2-oxopentanoic acid + Thiamin diphosphate <=> 2-Methyl-1-hydroxybutyl-ThPP + CO2 (R07603, EC 1.2.4.4). Catalysed by 2-oxoisovalerate dehydrogenase E1 component subunit alpha: WJ12_06065; 2-oxoisovalerate dehydrogenase E1 component subunit beta: WJ12_06070.
Links 2-Methyl-1-hydroxybutyl-ThPP + Enzyme N6-(lipoyl)lysine and Thiamin diphosphate + [Dihydrolipoyllysine-residue (2-methylpropanoyl)transferase] S-(2-methylbutanoyl)dihydrolipoyllysine. 2-Methyl-1-hydroxybutyl-ThPP + Enzyme N6-(lipoyl)lysine <=> [Dihydrolipoyllysine-residue (2-methylpropanoyl)transferase] S-(2-methylbutanoyl)dihydrolipoyllysine + Thiamin diphosphate (R07604, EC 1.2.4.4). Catalysed by 2-oxoisovalerate dehydrogenase E1 component subunit alpha: WJ12_06065; 2-oxoisovalerate dehydrogenase E1 component subunit beta: WJ12_06070.
[Dihydrolipoyllysine-residue succinyltransferase] S-glutaryldihydrolipoyllysine => Enzyme N6-(dihydrolipoyl)lysine + Glutaryl-CoA. Glutaryl-CoA + Enzyme N6-(dihydrolipoyl)lysine <=> CoA + [Dihydrolipoyllysine-residue succinyltransferase] S-glutaryldihydrolipoyllysine (R02571, EC 2.3.1.61). Catalysed by 2-oxoglutarate dehydrogenase E2 component (dihydrolipoamide succinyltransferase): WJ12_07440.
[Dihydrolipoyllysine-residue succinyltransferase] S-succinyldihydrolipoyllysine => Succinyl-CoA + Enzyme N6-(dihydrolipoyl)lysine. Succinyl-CoA + Enzyme N6-(dihydrolipoyl)lysine <=> CoA + [Dihydrolipoyllysine-residue succinyltransferase] S-succinyldihydrolipoyllysine (R02570, EC 2.3.1.61). Catalysed by 2-oxoglutarate dehydrogenase E2 component (dihydrolipoamide succinyltransferase): WJ12_07440.

The pathway described above: Lipoic acid metabolism - Burkholderia seminalis
KEGG pathway bsem00785
Class: Metabolism > Metabolism of cofactors and vitamins

## Modules complete in this genome
Glycine cleavage system (M00621)
Pyruvate oxidation, pyruvate => acetyl-CoA (M00307)
Lipoic acid biosynthesis, plants and bacteria, octanoyl-ACP => dihydrolipoyl-E2/H (M00881)
